Protein homeostasis > ubiquitin-proteasome system > 26S proteasome > 20S core particle > beta-type components > component beta type-1
Eragrostis curvula, MapMan bin assignment (PLAZA 5.0)

Identifier: 19.2.5.1.2.1
Parent bin: Protein homeostasis > ubiquitin-proteasome system > 26S proteasome > 20S core particle > beta-type components

Genes assigned to this bin (2):
- EJB05_35139
- EJB05_46375
